Fructan biosynthesis

Organism: Triticum turgidum
Source: Plant Reactome R-TTU-1119360; GO: fructan biosynthetic process (GO:0010146)

Inferred computationally, by protein orthology, from the curated rice pathway; names of forms and residue numbers follow that pathway's proteins.

Parent pathway: Carbohydrate metabolism

Steps:

Step 1: sucrose+sucrose->1-kestotriose+beta-D-glucose
Equation: 2 Suc -> 1-kestotriose + beta-D-glucose
Compartment: cytosol
Catalysed by: beta-fructofuranosidase, sucrose 1F-fructosyltransferase activity (EC 2.4.1.99)
Where:
  Suc = sucrose
  1-kestotriose = 1-kestose
  beta-D-glucose = D-glucopyranose
  beta-fructofuranosidase = any of Homologues of glycosyl hydrolases (LOC_OS02G01590.1), Homologues of glycosyl hydrolases (LOC_OS04G45290.1)
  Homologues of glycosyl hydrolases (LOC_OS02G01590.1) = any of TRITD6Bv1G005450, TRITD6Av1G004040, TRITD6Bv1G005370
  Homologues of glycosyl hydrolases (LOC_OS04G45290.1) = any of TRITD2Bv1G189570, TRITD2Av1G227970

Members (5): TRITD2Av1G227970, TRITD2Bv1G189570, TRITD6Av1G004040, TRITD6Bv1G005370, TRITD6Bv1G005450